Terpenoid backbone biosynthesis - Helobdella robusta
KEGG pathway hro00900
Organism: Helobdella robusta (Eukaryotes > Animals > other Protostomes > Annelids)
Derived from the reference map by orthology, which does not show that the pathway is active here.
Class: Metabolism > Metabolism of terpenoids and polyketides

[C5 isoprenoid biosynthesis, mevalonate pathway (module M00095, complete in this genome)]
Step 1: Acetyl-CoA <=> Acetoacetyl-CoA. 2 Acetyl-CoA <=> CoA + Acetoacetyl-CoA (R00238, EC 2.3.1.9). Catalysed by acetyl-CoA C-acetyltransferase: HELRODRAFT_158201, HELRODRAFT_89153.
Step 2: Acetoacetyl-CoA + Acetyl-CoA => (S)-3-Hydroxy-3-methylglutaryl-CoA. (S)-3-Hydroxy-3-methylglutaryl-CoA + CoA <=> Acetyl-CoA + H2O + Acetoacetyl-CoA (R01978, EC 2.3.3.10). Catalysed by hydroxymethylglutaryl-CoA synthase: HELRODRAFT_185341.
Step 3: (S)-3-Hydroxy-3-methylglutaryl-CoA => (R)-Mevalonate. (R)-Mevalonate + CoA + 2 NADP+ <=> (S)-3-Hydroxy-3-methylglutaryl-CoA + 2 NADPH + 2 H+ (R02082, EC 1.1.1.34). Catalysed by hydroxymethylglutaryl-CoA reductase (NADPH): HELRODRAFT_100685.
Step 4: (R)-Mevalonate => (R)-5-Phosphomevalonate. ATP + (R)-Mevalonate <=> ADP + (R)-5-Phosphomevalonate (R02245, EC 2.7.1.36). Catalysed by mevalonate kinase: HELRODRAFT_73557.
Step 5: (R)-5-Phosphomevalonate => (R)-5-Diphosphomevalonate. ATP + (R)-5-Phosphomevalonate <=> ADP + (R)-5-Diphosphomevalonate (R03245, EC 2.7.4.2). Catalysed by phosphomevalonate kinase: HELRODRAFT_166571.
Step 6: (R)-5-Diphosphomevalonate => Isopentenyl diphosphate. ATP + (R)-5-Diphosphomevalonate <=> ADP + Orthophosphate + Isopentenyl diphosphate + CO2 (R01121, EC 4.1.1.33). Catalysed by diphosphomevalonate decarboxylase: HELRODRAFT_185177.
Step 7: Isopentenyl diphosphate <=> Dimethylallyl diphosphate (R01123, EC 5.3.3.2). Catalysed by isopentenyl-diphosphate Delta-isomerase: HELRODRAFT_71437.

[C10-C20 isoprenoid biosynthesis, non-plant eukaryotes (module M00367, complete in this genome)]
Step 1: Dimethylallyl diphosphate + Isopentenyl diphosphate => Geranyl diphosphate. Dimethylallyl diphosphate + Isopentenyl diphosphate <=> Diphosphate + Geranyl diphosphate (R01658, EC 2.5.1.1). Catalysed by farnesyl diphosphate synthase: HELRODRAFT_115552; geranylgeranyl diphosphate synthase, type III: HELRODRAFT_157766.
Step 2: Geranyl diphosphate + Isopentenyl diphosphate => trans,trans-Farnesyl diphosphate. Geranyl diphosphate + Isopentenyl diphosphate <=> Diphosphate + trans,trans-Farnesyl diphosphate (R02003, EC 2.5.1.10). Catalysed by farnesyl diphosphate synthase: HELRODRAFT_115552; geranylgeranyl diphosphate synthase, type III: HELRODRAFT_157766.
Step 3: trans,trans-Farnesyl diphosphate + Isopentenyl diphosphate => Geranylgeranyl diphosphate. trans,trans-Farnesyl diphosphate + Isopentenyl diphosphate <=> Diphosphate + Geranylgeranyl diphosphate (R02061, EC 2.5.1.29). Catalysed by geranylgeranyl diphosphate synthase, type III: HELRODRAFT_157766.

[Further reactions]
- trans,trans-Farnesyl diphosphate => ditrans,polycis-Polyprenyl diphosphate. trans,trans-Farnesyl diphosphate + n Isopentenyl diphosphate <=> ditrans,polycis-Polyprenyl diphosphate + n Diphosphate (R05556, EC 2.5.1.87). Catalysed by ditrans,polycis-polyprenyl diphosphate synthase: HELRODRAFT_62512; dehydrodolichyl diphosphate syntase complex subunit NUS1: HELRODRAFT_192951.
- trans,trans-Farnesyl diphosphate => all-trans-Decaprenyl diphosphate. trans,trans-Farnesyl diphosphate + 7 Isopentenyl diphosphate <=> all-trans-Decaprenyl diphosphate + 7 Diphosphate (R09249, EC 2.5.1.91). Catalysed by decaprenyl-diphosphate synthase subunit 1: HELRODRAFT_185542; decaprenyl-diphosphate synthase subunit 2: HELRODRAFT_111519.
- trans,trans-Farnesyl diphosphate => S-Farnesyl protein. trans,trans-Farnesyl diphosphate + Protein-cysteine <=> S-Farnesyl protein + Diphosphate (R09844, EC 2.5.1.58). Catalysed by protein farnesyltransferase subunit beta: HELRODRAFT_185749; protein farnesyltransferase/geranylgeranyltransferase type-1 subunit alpha: HELRODRAFT_110647.
- S-Farnesyl protein => Protein C-terminal S-farnesyl-L-cysteine. S-Farnesyl protein + H2O <=> Protein C-terminal S-farnesyl-L-cysteine + Peptide (R09845, EC 3.4.24.84, 3.4.22.-). Catalysed by intramembrane prenyl-peptidase: HELRODRAFT_70936.
- Protein C-terminal S-farnesyl-L-cysteine => Protein C-terminal S-farnesyl-L-cysteine methyl ester. S-Adenosyl-L-methionine + Protein C-terminal S-farnesyl-L-cysteine <=> S-Adenosyl-L-homocysteine + Protein C-terminal S-farnesyl-L-cysteine methyl ester (R04496, EC 2.1.1.100). Catalysed by protein-S-isoprenylcysteine O-methyltransferase: HELRODRAFT_105479.

[Modules complete in this genome]
- C10-C20 isoprenoid biosynthesis, non-plant eukaryotes (M00367)
- C5 isoprenoid biosynthesis, mevalonate pathway (M00095)
